Organism: Acer truncatum
Source: MapMan bin assignment (PLAZA 5.0)

Genes assigned to this bin (2):
- Atru.chr12.1227
- Atru.chr3.570

MapMan bin: Coenzyme metabolism > iron-sulfur cluster assembly machinery > cytosolic CIA system > transfer phase > carrier protein (CIA2/AE7)
Identifier: 7.11.3.2.2
Parent bin: Coenzyme metabolism > iron-sulfur cluster assembly machinery > cytosolic CIA system > transfer phase
